Propanoate metabolism in Bacillus timonensis 10403023
Subsystem of AGORA2 Bacillus timonensis 10403023, a genome-scale metabolic model of Bacillus timonensis 10403023, version 2.01. It holds 15 reactions and 24 genes.

1. 2-Hydroxybutyrate:NAD+ Oxidoreductase, EC 1.1.1.27
   2-Hydroxybutyrate + NAD+ ⇌ 2-Oxobutanoate + H+ + NADH  (cytosol)
   Genes: g.23344.CDS.1427

2. 2-Oxobutanoate formate lyase, EC 2.3.1.54
   2-Oxobutanoate + CoA → Formate + Propanoyl-CoA  (cytosol)
   Genes: g.23344.CDS.3432

3. 2-Methylcitrate Synthase, EC 2.3.3.5
   H2O + Oxaloacetate + Propanoyl-CoA → 2-methylcitrate(3-) + CoA + H+  (cytosol)
   Genes: g.23344.CDS.1308

4. Phosphate acetyltransferase, EC 2.3.1.8
   phosphate + Propanoyl-CoA → CoA + Propanoyl phosphate  (cytosol)
   Genes: g.23344.CDS.2142

5. Propionate kinase, EC 2.7.2.1
   ADP + Propanoyl phosphate ⇌ ATP + Propionate  (cytosol)
   Genes: g.23344.CDS.3269

6. Acetate Coenzyme A Ligase (ADP-Forming), EC 6.2.1.13
   ATP + CoA + Propionate → ADP + phosphate + Propanoyl-CoA  (cytosol)
   Genes: (g.23344.CDS.2014 or g.23344.CDS.3139) and unknown gene

7. S 2 Methyl 3 oxopropanoyl CoA pyruvate carboxyltransferase
   (S)-methylmalonyl-CoA(5-) + Pyruvate ⇌ Oxaloacetate + Propanoyl-CoA  (cytosol)
   Genes: g.23344.CDS.713

8. Malonyl CoA pyruvate carboxytransferase
   Malonyl-CoA + Pyruvate ⇌ Acetyl-CoA + Oxaloacetate  (cytosol)
   Genes: g.23344.CDS.713

9. Acetoacetyl Coenzyme A:Acetate Coa-Transferase, EC 6.2.1.16
   Acetoacetate + ATP + CoA → Acetoacetyl-CoA + AMP + Diphosphate  (cytosol)
   Genes: g.23344.CDS.3495 or ((g.23344.CDS.3117 or g.23344.CDS.1970 or g.23344.CDS.2292 or g.23344.CDS.1946 or g.23344.CDS.1483 or g.23344.CDS.1835 or g.23344.CDS.858) and unknown gene)

10. 2-Methylisocitrate Dehydratase, EC 4.2.1.99
   (Z)-but-2-ene-1,2,3-tricarboxylate + H2O ⇌ (2S,3R)-3-hydroxybutane-1,2,3-tricarboxylate  (cytosol)
   Genes: g.23344.CDS.319

11. methylisocitrate lyase, EC 4.1.3.30
   (2S,3R)-3-hydroxybutane-1,2,3-tricarboxylate ⇌ Pyruvate + Succinate  (cytosol)
   Genes: g.23344.CDS.1772

12. Methylmalonyl-CoA mutase, EC 5.4.99.2
   Succinyl-CoA ⇌ (R)-methylmalonyl-CoA(5-)  (cytosol)
   Genes: g.23344.CDS.2503 or g.23344.CDS.4456 or g.23344.CDS.4445

13. methylmalonyl-CoA epimerase, EC 5.1.99.1
   (R)-methylmalonyl-CoA(5-) ⇌ (S)-methylmalonyl-CoA(5-)  (cytosol)
   Genes: g.23344.CDS.4263

14. (S)-Methylmalonyl-CoA hydrolase
   H2O + (S)-methylmalonyl-CoA(5-) ⇌ Methylmalonate + CoA + H+  (cytosol)
   Genes: g.23344.CDS.739

15. 3-Oxopropanoate:NADP+ oxidoreductase (decarboxylating, CoA-acetylating)
   CoA + 3-oxopropanoate + NADP+ ⇌ H+ + Malonyl-CoA + NADPH  (cytosol)
   Genes: g.23344.CDS.733

Genes: g.23344.CDS.1427, g.23344.CDS.3495, g.23344.CDS.3117, g.23344.CDS.1970, g.23344.CDS.2292, g.23344.CDS.1946, g.23344.CDS.1483, g.23344.CDS.1835, g.23344.CDS.858, g.23344.CDS.2014, g.23344.CDS.3139, g.23344.CDS.713, g.23344.CDS.1772, g.23344.CDS.1308, g.23344.CDS.319, g.23344.CDS.739, g.23344.CDS.4263, g.23344.CDS.2503, g.23344.CDS.4456, g.23344.CDS.4445, g.23344.CDS.733, g.23344.CDS.3432, g.23344.CDS.3269, g.23344.CDS.2142